LPS lipid A biosynthesis in Bernardetia litoralis DSM 6794

Class: Bacterial outer membrane biogenesis. Proteins placed by automatic annotation (unreviewed entries).

Member: UDP-3-O-(3-hydroxymyristoyl)glucosamine N-acyltransferase (EC 2.3.1.191). Genes: lpxD (Fleli_1508, I4AIZ5)
  a UDP-3-O-[(3R)-3-hydroxyacyl]-alpha-D-glucosamine + a (3R)-hydroxyacyl-[ACP] = a UDP-2-N,3-O-bis[(3R)-3-hydroxyacyl]-alpha-D-glucosamine + holo-[ACP] + H(+) [RHEA:53836]
